Metabolic network rhea_SCLS1 of Sclerotinia sclerotiorum (strain ATCC 18683 / 1980 / Ss-1) (White mold) (Whetzelinia sclerotiorum): one group of reactions.

- glutamate N-acetyltransferase: N-acetyl-L-glutamate + L-ornithine <=> L-glutamate + N(2)-acetyl-L-ornithine [generic compartment 1]. Genes: SS1G_00621 or SS1G_03359
- amino-acid N-acetyltransferase: acetyl-CoA + L-glutamate <=> CoA + N-acetyl-L-glutamate + H(+) [generic compartment 1]. Genes: SS1G_00621 or SS1G_03359 or SS1G_13991

Group: Transferases: acyltransferases (EC 2.3)
